EMBL GEMs Chryseobacterium bovis DSM 19482: Citric Acid Cycle
Organism: Chryseobacterium bovis DSM 19482
13 reactions and 14 genes.
The model file names no subsystems; reactions are grouped by the subsystem or pathway that their identifiers have in BiGG, VMH, KEGG or MetaCyc, so a group may be only a fragment of its pathway.

reaction | equation | compartment | EC | gene rule | PMID
Oxoglutarate dehydrogenase (dihydrolipoamide S-succinyltransferase) | Coenzyme A + S Succinyldihydrolipoamide => Succinyl-CoA + Dihydrolipoamide | cytosol | 2.3.1.61 | WP_076784305.1 | -
Succinyl-CoA synthetase (ADP-forming) | ATP + Coenzyme A + Succinate <=> ADP + Phosphate + Succinyl-CoA | cytosol | 6.2.1.5 | WP_076783406.1 and WP_076784233.1 | -
Fumarase | Fumarate + H2O <=> L-Malate | cytosol | 4.2.1.2 | WP_076781347.1 | -
Malate dehydrogenase | L-Malate + Nicotinamide adenine dinucleotide <=> H+ + Nicotinamide adenine dinucleotide - reduced + Oxaloacetate | cytosol | 1.1.1.37 | WP_076783851.1 or WP_076784350.1 | -
Citrate synthase | Acetyl-CoA + H2O + Oxaloacetate => Citrate + Coenzyme A + H+ | cytosol | 2.3.3.3 | WP_076784224.1 | -
Aconitase | Citrate <=> Isocitrate | cytosol | 4.2.1.3 | WP_076781939.1 or WP_076781940.1 | -
Aconitase (half-reaction B, Isocitrate hydro-lyase) | Cis-Aconitate + H2O <=> Isocitrate | cytosol | 4.2.1.3 | WP_076781940.1 | -
Isocitrate dehydrogenase (NADP) | Isocitrate + Nicotinamide adenine dinucleotide phosphate <=> 2-Oxoglutarate + CO2 + Nicotinamide adenine dinucleotide phosphate - reduced | cytosol | 1.1.1.42 | WP_076783996.1 | -
2-Oxogluterate dehydrogenase | 2-Oxoglutarate + Coenzyme A + Nicotinamide adenine dinucleotide => CO2 + Nicotinamide adenine dinucleotide - reduced + Succinyl-CoA | cytosol | 2.3.1.61 | WP_076784305.1 and WP_076784306.1 and WP_076784377.1 | -
2 oxoglutarate decarboxylase | 2-Oxoglutarate + H+ => CO2 + Succinic semialdehyde | cytosol | 4.1.1.71 | WP_076782906.1 or WP_076784306.1 | -
Aconitase (half-reaction A, Citrate hydro-lyase) | Citrate <=> Cis-Aconitate + H2O | cytosol | 4.2.1.3 | WP_076781940.1 | -
Malate dehydrogenase (ubiquinone 8 as acceptor) | L-Malate + Ubiquinone-8 => Oxaloacetate + Ubiquinol-8 | cytosol | - | WP_076783439.1 | -
Malate dehydrogenase (menaquinone 8 as acceptor) | L-Malate + Menaquinone 8 => Menaquinol 8 + Oxaloacetate | cytosol | - | WP_076783439.1 | -